Pyridoxal 5'-phosphate salvage in Nonlabens spongiae

Class: Cofactor metabolism. Proteins placed by automatic annotation (unreviewed entries).

Sub-pathway: pyridoxal 5'-phosphate from pyridoxine 5'-phosphate
Step 1 of 1: pyridoxal 5'-phosphate synthase (EC 1.4.3.5). Genes: pdxH (BST97_03075, A0A1W6MHJ8)
  pyridoxine 5'-phosphate + O2 = pyridoxal 5'-phosphate + H2O2 [RHEA:15149]
  pyridoxamine 5'-phosphate + O2 + H2O = pyridoxal 5'-phosphate + H2O2 + NH4(+) [RHEA:15817]
